One subsystem of EMBL GEMs Rhizobium oryzae B4P, a genome-scale metabolic model of Rhizobium oryzae B4P: 3 reactions and 3 genes.
The model file names no subsystems; reactions are grouped by the subsystem or pathway that their identifiers have in BiGG, VMH, KEGG or MetaCyc, so a group may be only a fragment of its pathway.

1. Ribitol transport in via proton symporter
   H+ [extracellular space] + Ribitol [extracellular space] -> H+ [cytosol] + Ribitol [cytosol]

2. Ribitol dehydrogenase, EC 1.1.1.56
   Nicotinamide adenine dinucleotide + Ribitol <-> H+ + Nicotinamide adenine dinucleotide - reduced + D-Ribulose  (cytosol)
   Genes: WP_085420970.1

3. RBK Dr, EC 2.7.1.16, 2.7.1.47
   ATP + D-Ribulose -> ADP + H+ + D-Ribulose 5-phosphate  (cytosol)
   Genes: WP_085420315.1 or WP_085420971.1

Subsystem: Pentose and glucuronate interconversions